Dock7
Organism: Rattus norvegicus (translated from human by orthology)
Evidence: text mining, prediction, high-throughput screens or automatic expansion of pathway diagrams; not curated as such by hand
Identifier: A0A0G2K3H2

Text-mined or predicted regulation:
- A6JJR8 acts on Dock7 [NetworKIN; PMID 17570479]
- Gsk3b acts on Dock7 [NetworKIN; PMID 17570479]
- Tal1 regulates transcription of Dock7 [PAZAR, DoRothEA confidence D; PMID 21795385]
- Transcription factors without a cited paper, each regulates transcription of Dock7: A0A8I5ZMQ8, A6IHU9, E2f4, Ets1, Fos, Gata2, Gata3, Hnf4a, Runx1, Zfp263 [PAZAR, DoRothEA confidence D]; Gtf2b, Lef1, Mef2c [ReMap, DoRothEA confidence D]